One subsystem of EMBL GEMs Thermodesulfobacterium geofontis OPF15, a genome-scale metabolic model of Thermodesulfobacterium geofontis OPF15: 11 reactions and 6 genes.
The model file names no subsystems; reactions are grouped by the subsystem or pathway that their identifiers have in BiGG, VMH, KEGG or MetaCyc, so a group may be only a fragment of its pathway.

reaction | equation | compartment | EC | gene rule | PMID
Alanyl aminopeptidase (cys-gly) | Cys-Gly + H2O => L-Cysteine + Glycine | cytosol | 3.4.13.18 | WP_013909050.1 | -
Cysteine synthase  Thiosulfate | O-Acetyl-L-serine + Reduced thioredoxin + Thiosulfate <=> Acetate + L-Cysteine + H+ + Sulfite + Oxidized thioredoxin | cytosol | 2.5.1.47, 2.5.1.49, 4.2.99.8 | - | -
Cysteine desulfurase | L-Cysteine => L-Alanine + Sulfur | cytosol | - | WP_013909050.1 | -
Cysteine transaminase | 2-Oxoglutarate + L-Cysteine <=> L-Glutamate + Mercaptopyruvate | cytosol | 2.6.1.3 | WP_013909176.1 | -
Sulfate adenyltransferase | ATP + GTP + H2O + Sulfate => Adenosine 5'-phosphosulfate + GDP + Phosphate + Diphosphate | cytosol | 2.7.7.4 | WP_013908987.1 | -
Adenylyl-sulfate kinase | Adenosine 5'-phosphosulfate + ATP => ADP + H+ + 3'-Phosphoadenylyl sulfate | cytosol | 2.7.1.25 | - | -
Phosphoadenylyl-sulfate reductase (thioredoxin) | 3'-Phosphoadenylyl sulfate + Reduced thioredoxin => 2 H+ + Adenosine 3',5'-bisphosphate + Sulfite + Oxidized thioredoxin | cytosol | 1.8.4.8 | WP_013908935.1 | -
3',5'-bisphosphate nucleotidase | H2O + Adenosine 3',5'-bisphosphate => AMP + Phosphate | cytosol | 3.1.3.7 | - | -
Serine O-acetyltransferase | Acetyl-CoA + L-Serine <=> O-Acetyl-L-serine + CoA | cytosol | 2.3.1.30 | - | -
Cysteine synthase | O-Acetyl-L-serine + Hydrogen sulfide => Acetate + L-Cysteine + H+ | cytosol | 2.5.1.65 | WP_013909079.1 | -
O-acetyl-L-serine sulfhydrylase | O-Acetyl-L-serine + Thiosulfate => Acetate + S-Sulfo-L-cysteine | cytosol | 2.5.1.47 | WP_013908879.1 | -

Genes: WP_013909050.1, WP_013909079.1, WP_013909176.1, WP_013908935.1, WP_013908987.1, WP_013908879.1

Subsystem: Cysteine Metabolism